Organism: Brassica oleracea
Source: MapMan bin assignment (PLAZA 5.0)

Genes assigned to this bin (80):
BolC1t00323H, BolC1t03811H, BolC1t03862H, BolC1t04324H, BolC1t05430H, BolC1t05571H, BolC1t05949H, BolC2t06042H, BolC2t06066H, BolC2t06536H, BolC2t07637H, BolC2t08754H, BolC2t09059H, BolC2t09390H, BolC2t10293H, BolC2t10864H, BolC2t11182H, BolC2t11545H, BolC3t12652H, BolC3t13289H, BolC3t13399H, BolC3t13526H, BolC3t15012H, BolC3t15478H, BolC3t15490H,
BolC3t16296H, BolC3t17406H, BolC3t20330H, BolC4t22411H, BolC4t23727H, BolC4t24325H, BolC4t25256H, BolC4t25839H, BolC4t25908H, BolC4t27136H, BolC4t27338H, BolC4t28206H, BolC5t29330H, BolC5t29355H, BolC5t29971H, BolC5t30628H, BolC5t33097H, BolC5t34481H, BolC5t35064H, BolC5t35137H, BolC6t38334H, BolC6t38336H, BolC6t38441H, BolC6t38588H, BolC6t39431H,
BolC6t39731H, BolC6t40080H, BolC6t40081H, BolC7t40603H, BolC7t41034H, BolC7t41371H, BolC7t43620H, BolC7t43852H, BolC7t44119H, BolC7t46552H, BolC7t46553H, BolC8t47141H, BolC8t48508H, BolC8t49657H, BolC8t49901H, BolC8t50685H, BolC8t52130H, BolC8t52560H, BolC8t52574H, BolC9t53324H, BolC9t54220H, BolC9t54445H, BolC9t55800H, BolC9t56499H, BolC9t57651H,
BolC9t58654H, BolC9t58898H, BolC9t59048H, BolC9t59232H, BolC9t60157H

MapMan bin: Protein modification > phosphorylation > TKL protein kinase superfamily > RLCK-VII receptor-like protein kinase families > receptor-like protein kinase (RLCK-VIIa)
Identifier: 18.4.1.37.1
Parent bin: Protein modification > phosphorylation > TKL protein kinase superfamily > RLCK-VII receptor-like protein kinase families
